UMP biosynthesis via de novo pathway in Mesotoga infera

Class: Pyrimidine metabolism. Proteins placed by automatic annotation (unreviewed entries).

Member. Genes: pyrD (MESINF_2827, A0A7Z7LHY8)
  (S)-dihydroorotate + A = orotate + AH2 [RHEA:18073]
Other members. Genes: MESINF_2770 (A0A7Z7LIP9)
